MapMan bin: RNA processing > messenger ribonucleoparticle (mRNP) export > TREX/THO mRNP trafficking complex > THO subcomplex > component THOC3/Tex1
Species: Eragrostis curvula
Database: MapMan bin assignment (PLAZA 5.0)
Identifier: 16.10.1.1.3
Parent bin: RNA processing > messenger ribonucleoparticle (mRNP) export > TREX/THO mRNP trafficking complex > THO subcomplex

Genes assigned to this bin (1):
- EJB05_42488
